698961.3 (emmamglass/bacterialvaginosis_interactions): Thiamine metabolism
Organism: Gardnerella bretellae
7 reactions and 5 genes.
The model file names no subsystems; reactions are grouped by the subsystem or pathway that their identifiers have in BiGG, VMH, KEGG or MetaCyc, so a group may be only a fragment of its pathway.
Gene identifiers with a prefix, such as gva:HMPREF0424_1158, appear to be sequence matches in KEGG and can belong to other species.

1. Hydroxyethylthiazole Kinase (rxn31983_c), EC 2.7.1.50
   4-Methyl-5--2-hydroxyethyl-thiazole + ATP <-> 4-Methyl-5--2-phosphoethyl-thiazole + ADP + H+  (cytosol)
   Genes: gva:HMPREF0424_1158

2. glycine oxidase (rxn07295_c), EC 1.4.3.19
   Glycine -> Iminoglycine + 2 H+  (cytosol)
   Genes: gva:HMPREF0424_1286

3. Hydroxymethylpyrimidine Kinase (Phosphorylating) (rxn28046_c), EC 2.7.1.49
   Toxopyrimidine + ATP <-> ADP + H+ + 4-Amino-5-phosphomethyl-2-methylpyrimidine  (cytosol)
   Genes: gva:HMPREF0424_1159

4. Hydroxymethylpyrimidine Phosphokinase (rxn28109_c), EC 2.7.4.7
   4-Amino-5-phosphomethyl-2-methylpyrimidine + ATP <-> 4-Amino-2-methyl-5-diphosphomethylpyrimidine + ADP  (cytosol)
   Genes: gva:HMPREF0424_1159

5. Rxnqt-4191.D (rxn33098_c), EC 3.1.3.-, 3.1.3.100, 3.1.3.2
   Thiamine phosphate + H2O -> Thiamin + Phosphate + H+  (cytosol)
   Genes: psuu:Psuf_007680

6. Thiamine Pyrophosphokinase (rxn32226_c), EC 2.7.6.2
   ATP + Thiamin <-> AMP + TPP + H+  (cytosol)
   Genes: gva:HMPREF0424_0473

7. Thiamin Diphosphate Phosphohydrolase (rxn31790_c), EC 3.6.1.15
   H2O + TPP <-> Phosphate + H+ + Thiamine phosphate  (cytosol)
   Genes: psuu:Psuf_007680